AMP biosynthesis via salvage pathway in Chryseobacterium luteum

Class: Purine metabolism. Proteins placed by automatic annotation (unreviewed entries).

Sub-pathway: AMP from ADP
Step 1 of 1: adenylate kinase (EC 2.7.4.3). Genes: adk (IX38_13965, A0A085ZD09)
  AMP + ATP = 2 ADP [RHEA:12973]

Sub-pathway: AMP from adenine
Step 1 of 1: adenine phosphoribosyltransferase (EC 2.4.2.7). Genes: apt (IX38_00800, A0A085ZXC5)
  AMP + diphosphate = 5-phospho-alpha-D-ribose 1-diphosphate + adenine [RHEA:16609]
